7-cyano-7-deazaguanine biosynthesis in Methyloradius palustris

Class: Purine metabolism. Proteins placed by automatic annotation (unreviewed entries).

Member: 6-carboxytetrahydropterin synthase (EC 4.1.2.50). Genes: ZMTM_12290 (A0A8D5JLK7)
  7,8-dihydroneopterin 3'-triphosphate + H2O = 6-carboxy-5,6,7,8-tetrahydropterin + triphosphate + acetaldehyde + 2 H(+) [RHEA:27966]
Member: 7-carboxy-7-deazaguanine synthase (EC 4.3.99.3). Genes: queE (ZMTM_22410, A0A8D5G176)
  6-carboxy-5,6,7,8-tetrahydropterin + H(+) = 7-carboxy-7-carbaguanine + NH4(+) [RHEA:27974]
Member: 7-cyano-7-deazaguanine synthase (EC 6.3.4.20). Genes: queC (ZMTM_22400, A0A8D5GCX4)
  7-carboxy-7-carbaguanine + NH4(+) + 2 ATP = 7-cyano-7-carbaguanine + 2 AMP + 2 diphosphate + 2 H(+) [RHEA:27982]
